Pathway: Nicotinate and nicotinamide metabolism - Fulvivirga ulvae
KEGG pathway fua00760
Organism: Fulvivirga ulvae (Prokaryotes > Bacteria > Bacteroidota > Fulvivirga)
Derived from the reference map by orthology, which does not show that the pathway is active here.
Class: Metabolism > Metabolism of cofactors and vitamins

NAD biosynthesis, aspartate => quinolinate => NAD (module M00115, partly present):
Step 1: L-Aspartate => Iminoaspartate. Reaction R00481 or R07410 or R07407. No gene is listed for this step.
Step 2: Iminoaspartate => Quinolinate. Quinolinate + 2 H2O + Orthophosphate <=> Iminoaspartate + Glycerone phosphate (R04292, EC 2.5.1.72). Catalysed by quinolinate synthase: nadA (LVD17_15820).
Step 3: Quinolinate => Nicotinate D-ribonucleotide. Nicotinate D-ribonucleotide + Diphosphate + CO2 <=> Quinolinate + 5-Phospho-alpha-D-ribose 1-diphosphate (R03348, EC 2.4.2.19). Catalysed by nicotinate-nucleotide pyrophosphorylase (carboxylating): nadC (LVD17_11600).
Step 4: Nicotinate D-ribonucleotide <=> Deamino-NAD+. ATP + Nicotinate D-ribonucleotide <=> Diphosphate + Deamino-NAD+ (R03005, EC 2.7.7.1, 2.7.7.18). Catalysed by nicotinate-nucleotide adenylyltransferase: LVD17_13185; HTH-type transcriptional regulator, transcriptional repressor of NAD biosynthesis genes: LVD17_22480; bifunctional NMN adenylyltransferase/nudix hydrolase: LVD17_05495.
Step 5: Deamino-NAD+ => NAD+. ATP + Deamino-NAD+ + L-Glutamine + H2O <=> AMP + Diphosphate + NAD+ + L-Glutamate (R00257, EC 6.3.5.1). Catalysed by NAD+ synthase (glutamine-hydrolysing): nadE (LVD17_16855).

Further reactions:
* Succinate semialdehyde => Succinate. Succinate semialdehyde + NAD+ + H2O <=> Succinate + NADH + H+ (R00713, EC 1.2.1.16). Catalysed by succinate-semialdehyde dehydrogenase / glutarate-semialdehyde dehydrogenase: LVD17_18525.
* Succinate semialdehyde => Succinate. Succinate semialdehyde + NADP+ + H2O <=> Succinate + NADPH + H+ (R00714, EC 1.2.1.16, 1.2.1.79). Catalysed by succinate-semialdehyde dehydrogenase / glutarate-semialdehyde dehydrogenase: LVD17_18525.
* Nicotinate D-ribonucleotide <=> Nicotinate. Nicotinate D-ribonucleotide + Diphosphate + ADP + Orthophosphate <=> Nicotinate + 5-Phospho-alpha-D-ribose 1-diphosphate + ATP + H2O + H+ (R01724, EC 6.3.4.21). Catalysed by nicotinate phosphoribosyltransferase: LVD17_20510.
* Nicotinate D-ribonucleotide => Nicotinate D-ribonucleoside. Nicotinate D-ribonucleotide + H2O <=> Nicotinate D-ribonucleoside + Orthophosphate (R03346, EC 3.1.3.5). Catalysed by 5'-nucleotidase: LVD17_00970; 5'/3'-nucleotidase: surE (LVD17_17710).
* Nicotinate D-ribonucleoside <=> Nicotinate. Nicotinate D-ribonucleoside + Orthophosphate <=> Nicotinate + alpha-D-Ribose 1-phosphate + H+ (R02295, EC 2.4.2.1). Catalysed by purine-nucleoside phosphorylase: LVD17_10345; purine-nucleoside phosphorylase: deoD (LVD17_23145).
* Deamino-NAD+ => Nicotinate D-ribonucleotide. Deamino-NAD+ + H2O <=> AMP + Nicotinate D-ribonucleotide (R03004, EC 3.6.1.22). Catalysed by NAD+ diphosphatase: nudC (LVD17_00650).
* Nicotinamide => Nicotinate. Nicotinamide + H2O <=> Nicotinate + Ammonia (R01268, EC 3.5.1.19). Catalysed by nicotinamidase/pyrazinamidase: pncA (LVD17_20505).
* NAD+ => Nicotinamide D-ribonucleotide. NAD+ + H2O <=> AMP + Nicotinamide D-ribonucleotide (R00103, EC 3.6.1.22). Catalysed by NAD+ diphosphatase: nudC.
* Nicotinamide D-ribonucleotide <=> NAD+. ATP + Nicotinamide D-ribonucleotide <=> Diphosphate + NAD+ (R00137, EC 2.7.7.1, 2.7.7.18). Catalysed by nicotinate-nucleotide adenylyltransferase: LVD17_13185; HTH-type transcriptional regulator, transcriptional repressor of NAD biosynthesis genes: LVD17_22480; bifunctional NMN adenylyltransferase/nudix hydrolase: LVD17_05495.
* NAD+ => NADP+. ATP + NAD+ <=> ADP + NADP+ (R00104, EC 2.7.1.23). Catalysed by NAD+ kinase: LVD17_11470.
* NAD+ => Nicotinamide. NAD+ + Histone N6-acetyl-L-lysine + H2O <=> Nicotinamide + Histone-L-lysine + O-Acetyl-ADP-ribose + H+ (R10633, EC 2.3.1.286). Catalysed by NAD-dependent protein deacetylase/lipoamidase: LVD17_19955.
* NAD+ => Nicotinamide. NAD+ + Protein N6-acetyl-L-lysine + H2O <=> Nicotinamide + Protein lysine + O-Acetyl-ADP-ribose + H+ (R10634, EC 2.3.1.286). Catalysed by NAD-dependent protein deacetylase/lipoamidase: LVD17_19955.
* Nicotinamide D-ribonucleotide <=> Nicotinamide. Nicotinamide D-ribonucleotide + Diphosphate <=> Nicotinamide + 5-Phospho-alpha-D-ribose 1-diphosphate (R01271, EC 2.4.2.12). Catalysed by nicotinamide phosphoribosyltransferase: LVD17_05500.
* Nicotinamide D-ribonucleotide => Nicotinamide-beta-riboside. Nicotinamide D-ribonucleotide + H2O <=> Nicotinamide-beta-riboside + Orthophosphate (R02323, EC 3.1.3.5). Catalysed by 5'-nucleotidase: LVD17_00970; 5'/3'-nucleotidase: surE.
* Nicotinamide-beta-riboside <=> Nicotinamide. Nicotinamide-beta-riboside + Orthophosphate <=> Nicotinamide + alpha-D-Ribose 1-phosphate (R02294, EC 2.4.2.1). Catalysed by purine-nucleoside phosphorylase: LVD17_10345; purine-nucleoside phosphorylase: deoD.
* Nicotinamide-beta-riboside => Nicotinamide D-ribonucleotide. ATP + Nicotinamide-beta-riboside <=> ADP + Nicotinamide D-ribonucleotide (R02324, EC 2.7.1.22). Catalysed by HTH-type transcriptional regulator, transcriptional repressor of NAD biosynthesis genes: LVD17_22480.
